Organism: Phaseolus vulgaris
Source: PlantRegMap
Method: promoter motif matches that lie in conserved elements or pass the FunTFBS conservation filter

Targets with a functional binding site (FunTFBS) (25):
Phvul.001G023600, Phvul.001G192900, Phvul.001G197000, Phvul.001G212000, Phvul.002G318100, Phvul.003G010600, Phvul.003G118900, Phvul.004G030000, Phvul.005G134000, Phvul.005G139300, Phvul.005G146000, Phvul.006G003300, Phvul.007G079900, Phvul.007G101400, Phvul.007G127400, Phvul.008G100100, Phvul.009G045600, Phvul.009G122600, Phvul.009G227000, Phvul.010G019900, Phvul.010G155100, Phvul.011G008000, Phvul.011G012700, Phvul.011G049300, Phvul.011G168400

Targets with a motif in a conserved element (77):
Phvul.001G060600, Phvul.001G103700, Phvul.001G199800, Phvul.001G215100, Phvul.001G228500, Phvul.001G247300, Phvul.002G060000, Phvul.002G076900, Phvul.002G092100, Phvul.002G103400, Phvul.002G111200, Phvul.002G126400, Phvul.002G128400, Phvul.002G143500, Phvul.002G185400, Phvul.002G242000, Phvul.002G275000, Phvul.002G287300, Phvul.002G293800, Phvul.002G319700, Phvul.002G321800, Phvul.003G030700, Phvul.003G120000, Phvul.003G155500, Phvul.003G195000,
Phvul.003G240900, Phvul.004G045300, Phvul.004G069600, Phvul.004G108100, Phvul.004G121700, Phvul.004G131400, Phvul.004G148800, Phvul.004G152600, Phvul.005G022000, Phvul.005G036900, Phvul.005G057700, Phvul.005G127200, Phvul.005G135600, Phvul.005G155900, Phvul.005G171000, Phvul.006G077100, Phvul.006G103500, Phvul.006G124600, Phvul.006G196800, Phvul.006G207800, Phvul.007G071400, Phvul.007G102500, Phvul.007G149900, Phvul.007G167500, Phvul.007G201300,
Phvul.008G057600, Phvul.008G058300, Phvul.008G060500, Phvul.008G087900, Phvul.008G191000, Phvul.009G033400, Phvul.009G091100, Phvul.009G106200, Phvul.009G116100, Phvul.009G148500, Phvul.009G162500, Phvul.009G184100, Phvul.010G013300, Phvul.010G021300, Phvul.010G049900, Phvul.010G100500, Phvul.010G113300, Phvul.011G014500, Phvul.011G015500, Phvul.011G019800, Phvul.011G035100, Phvul.011G064200, Phvul.011G086600, Phvul.011G120600, Phvul.011G121000,
Phvul.011G123800, Phvul.011G186900

Regulon: Phvul.009G043200 targets
